AGORA2 Escherichia coli ERR2221221: Glycine, serine, alanine, and threonine metabolism
Organism: Escherichia coli ERR2221221
21 reactions and 23 genes.

- L-aspartate + ATP -> 4-Phospho-L-aspartate + ADP in the cytosol. aspartate kinase, irreversible, encoded by ERR2221221.contigs.RAST.CDS.2496 or ERR2221221.contigs.RAST.CDS.2174 or ERR2221221.contigs.RAST.CDS.1084.
- L-Aspartate 4-semialdehyde + NADP+ + phosphate <-> 4-Phospho-L-aspartate + H+ + NADPH in the cytosol. aspartate-semialdehyde dehydrogenase (EC 1.2.1.11), encoded by ERR2221221.contigs.RAST.CDS.1864. MetaNetX MNXR832.
- Choline + NAD+ -> betaine aldehyde + H+ + NADH in the cytosol. choline dehydrogenase (EC 1.1.1.-, 1.1.1.1), encoded by ERR2221221.contigs.RAST.CDS.2597. Rhea 33054; KEGG R08557; MetaNetX MNXR96697.
- betaine aldehyde + H2O + NAD+ -> glycine betaine + 2 H+ + NADH in the cytosol. betaine-aldehyde dehydrogenase (EC 1.2.1.8), encoded by ERR2221221.contigs.RAST.CDS.2598. Rhea 15308; KEGG R02565; MetaNetX MNXR96237.
- betaine aldehyde + H2O + NADP+ -> glycine betaine + 2 H+ + NADPH in the cytosol. betaine-aldehyde dehydrogenase (EC 1.2.1.8), encoded by ERR2221221.contigs.RAST.CDS.2598. Rhea 30070; KEGG R02566; MetaNetX MNXR96238.
- L-homoserine + NAD+ <-> L-Aspartate 4-semialdehyde + H+ + NADH in the cytosol. homoserine dehydrogenase (NADH) (EC 1.1.1.3), encoded by ERR2221221.contigs.RAST.CDS.2174 or ERR2221221.contigs.RAST.CDS.1084. MetaNetX MNXR3044.
- L-homoserine + NADP+ <-> L-Aspartate 4-semialdehyde + H+ + NADPH in the cytosol. homoserine dehydrogenase (NADPH) (EC 1.1.1.3), encoded by ERR2221221.contigs.RAST.CDS.1084 or ERR2221221.contigs.RAST.CDS.2174. MetaNetX MNXR3045.
- ATP + L-homoserine -> ADP + H+ + O-phosphonato-L-homoserine(2-) in the cytosol. homoserine kinase (EC 2.7.1.39), encoded by ERR2221221.contigs.RAST.CDS.2173. Rhea 13988; KEGG R01771; MetaNetX MNXR100737.
- H2O + O-phosphonato-L-homoserine(2-) -> phosphate + L-threonine in the cytosol. Threonine Synthase (EC 4.2.3.1), encoded by ERR2221221.contigs.RAST.CDS.2172. KEGG R01466; MetaNetX MNXR104846.
- L-threonine -> Acetaldehyde + Glycine in the cytosol. Threonine aldolase, encoded by ERR2221221.contigs.RAST.CDS.1573.
- Glycine + H+ + Lipoylprotein -> S-Aminomethyldihydrolipoylprotein + CO2 in the cytosol. glycine-cleavage complex (EC 1.4.4.2), encoded by ERR2221221.contigs.RAST.CDS.973. MetaNetX MNXR55549.
- S-Aminomethyldihydrolipoylprotein + 5,6,7,8-Tetrahydrofolate -> Dihydrolipolprotein + 5,10-Methylenetetrahydrofolate + Ammonium in the cytosol. glycine cleavage complex (EC 2.1.2.10), encoded by ERR2221221.contigs.RAST.CDS.975 and ERR2221221.contigs.RAST.CDS.974. MetaNetX MNXR82977.
- Dihydrolipolprotein + NAD+ -> H+ + Lipoylprotein + NADH in the cytosol. glycine-cleavage complex (EC 1.8.1.4), encoded by ERR2221221.contigs.RAST.CDS.2051 or (ERR2221221.contigs.RAST.CDS.974 and ERR2221221.contigs.RAST.CDS.973) or unknown genes and ERR2221221.contigs.RAST.CDS.974). MetaNetX MNXR2572.
- L-serine + 5,6,7,8-Tetrahydrofolate <-> Glycine + H2O + 5,10-Methylenetetrahydrofolate in the cytosol. Glycine Hydroxymethyltransferase, Reversible (EC 2.1.2.1), encoded by ERR2221221.contigs.RAST.CDS.387. Rhea 15484; KEGG R00945; MetaNetX MNXR100142.
- Acetyl-CoA + Glycine <-> L-2-amino-3-oxobutanoic acid + CoA in the cytosol. glycine C-acetyltransferase (EC 2.3.1.29), encoded by ERR2221221.contigs.RAST.CDS.579. MetaNetX MNXR69171.
- NAD+ + L-threonine -> L-2-amino-3-oxobutanoic acid + H+ + NADH in the cytosol. L-threonine dehydrogenase (EC 1.1.1.103), encoded by ERR2221221.contigs.RAST.CDS.580. MetaNetX MNXR69968.
- L-threonine -> 2-Oxobutanoate + Ammonium in the cytosol. L-Threonine Deaminase (EC 4.3.1.19), encoded by ERR2221221.contigs.RAST.CDS.3281 or ERR2221221.contigs.RAST.CDS.1186. KEGG R00996; MetaNetX MNXR104714.
- 3-Phospho-D-glycerate + NAD+ <-> 3-phosphonatooxypyruvate(3-) + H+ + NADH in the cytosol. 3-Phospho-D-glycerateNAD+ 2-oxidoreductase (EC 1.1.1.95), encoded by ERR2221221.contigs.RAST.CDS.983 or ERR2221221.contigs.RAST.CDS.3099. MetaNetX MNXR4184.
- 3-phosphonatooxypyruvate(3-) + L-glutamate -> 2-Oxoglutarate + O-Phospho-L-serine in the cytosol. Phosphoserine Transaminase (EC 2.6.1.52), encoded by ERR2221221.contigs.RAST.CDS.1365. Rhea 14332; KEGG R04173; MetaNetX MNXR103225.
- H2O + O-Phospho-L-serine -> phosphate + L-serine in the cytosol. Phosphoserine Phosphatase (L-Serine) (EC 3.1.3.3), encoded by ERR2221221.contigs.RAST.CDS.3525. Rhea 21211; KEGG R00582; MetaNetX MNXR103260.
- D-serine -> Ammonium + Pyruvate in the cytosol. d_Serine deaminase (EC 4.3.1.18), encoded by ERR2221221.contigs.RAST.CDS.4741. MetaNetX MNXR84189.

Genes: ERR2221221.contigs.RAST.CDS.1864, ERR2221221.contigs.RAST.CDS.2496, ERR2221221.contigs.RAST.CDS.2174, ERR2221221.contigs.RAST.CDS.1084, ERR2221221.contigs.RAST.CDS.2598, ERR2221221.contigs.RAST.CDS.2597, ERR2221221.contigs.RAST.CDS.973, ERR2221221.contigs.RAST.CDS.975, ERR2221221.contigs.RAST.CDS.974, ERR2221221.contigs.RAST.CDS.2051, ERR2221221.contigs.RAST.CDS.387, ERR2221221.contigs.RAST.CDS.579, ERR2221221.contigs.RAST.CDS.2173, ERR2221221.contigs.RAST.CDS.983, ERR2221221.contigs.RAST.CDS.3099, ERR2221221.contigs.RAST.CDS.1365, ERR2221221.contigs.RAST.CDS.3525, ERR2221221.contigs.RAST.CDS.4741, ERR2221221.contigs.RAST.CDS.1573, ERR2221221.contigs.RAST.CDS.580, ERR2221221.contigs.RAST.CDS.3281, ERR2221221.contigs.RAST.CDS.1186, ERR2221221.contigs.RAST.CDS.2172